MapMan bin: RNA biosynthesis > transcriptional regulation > transcription factor (S1Fa)
Species: Quercus lobata
Database: MapMan bin assignment (PLAZA 5.0)
Identifier: 15.5.31
Parent bin: RNA biosynthesis > transcriptional regulation

Genes assigned to this bin (2):
- QL04p031290
- QL07p045029
